Metabolic network rhea_STAAN of Staphylococcus aureus (strain N315): one group of reactions.

- lysyltransferase: L-lysyl-tRNA(Lys) + a 1,2-diacyl-sn-glycero-3-phospho-(1'-sn-glycerol) <=> tRNA(Lys) + a 1,2-diacyl-sn-glycero-3-phospho-1'-(3'-O-L-lysyl)-sn-glycerol [generic compartment 1]. Genes: SA1193
- beta-ketoacyl-[acyl-carrier-protein] synthase III: 3-oxobutanoyl-[ACP] + CoA + CO2 <=> acetyl-CoA + carboxyacetyl-[acyl-carrier protein] [generic compartment 1]. Genes: SA0842
- dihydrolipoyllysine-residue succinyltransferase: rheaG:10581 + succinyl-CoA <=> rheaG:10582 + CoA [generic compartment 1]. Genes: SA1244
- dihydrolipoyllysine-residue acetyltransferase: N(6)-[(R)-dihydrolipoyl]-L-lysyl-[protein] + acetyl-CoA <=> N(6)-[(R)-S(8)-acetyldihydrolipoyl]-L-lysyl-[protein] + CoA [generic compartment 1]. Genes: SA0945
- beta-ketoacyl-[acyl-carrier-protein] synthase I: a fatty acyl-[ACP] + carboxyacetyl-[acyl-carrier protein] <=> holo-[ACP] + a 3-oxoacyl-[ACP] + CO2 [generic compartment 1]. Genes: SA0843
- lipid II:glycine glycyltransferase: tRNA(Gly) + beta-D-GlcNAc-(1->4)-Mur2Ac(oyl-L-Ala-D-isoglutaminyl-L-Lys-(N(6)-Gly)-D-Ala-D-Ala)-di-trans,octa-cis-undecaprenyl diphosphate <=> beta-D-GlcNAc-(1->4)-Mur2Ac(oyl-L-Ala-D-isoglutaminyl-L-Lys-D-Ala-D-Ala)-di-trans,octa-cis-undecaprenyl diphosphate + Glycyl-tRNA(Gly) [generic compartment 1]. Genes: SA2057
- N-acetylmuramoyl-L-alanyl-D-glutamyl-L-lysyl-(N(6)-glycyl)-D-alanyl-D-alanine-diphosphoundecaprenyl-N-acetylglucosamine:glycine glycyltransferase: 2 tRNA(Gly) + MurNAc-L-Ala-D-isoglutaminyl-L-Lys-(N(6)-tri-Gly)-D-Ala-D-Ala-diphospho-di-trans,octa-cis-undecaprenyl-GlcNAc <=> beta-D-GlcNAc-(1->4)-Mur2Ac(oyl-L-Ala-D-isoglutaminyl-L-Lys-(N(6)-Gly)-D-Ala-D-Ala)-di-trans,octa-cis-undecaprenyl diphosphate + 2 Glycyl-tRNA(Gly) [generic compartment 1]. Genes: SA1206
- N-acetylmuramoyl-L-alanyl-D-glutamyl-L-lysyl-(N(6)-triglycine)-D-alanyl-D-alanine-diphosphoundecaprenyl-N-acetylglucosamine:glycine glycyltransferase: 2 tRNA(Gly) + MurNAc-L-Ala-D-isoglutaminyl-L-Lys-(N(6)-penta-Gly)-D-Ala-D-Ala-diphospho-di-trans,octa-cis-undecaprenyl-GlcNAc <=> MurNAc-L-Ala-D-isoglutaminyl-L-Lys-(N(6)-tri-Gly)-D-Ala-D-Ala-diphospho-di-trans,octa-cis-undecaprenyl-GlcNAc + 2 Glycyl-tRNA(Gly) [generic compartment 1]. Genes: SA1207
- N(6)-L-threonylcarbamoyladenine synthase: adenosine(37) in tRNA + L-threonylcarbamoyladenylate <=> N(6)-L-threonylcarbamoyladenosine(37) in tRNA + AMP [generic compartment 1]. Genes: SA1854
- [acyl-carrier-protein] S-malonyltransferase: holo-[ACP] + malonyl-CoA <=> CoA + carboxyacetyl-[acyl-carrier protein] [generic compartment 1]. Genes: SA1073
- phosphate acyltransferase: a fatty acyl-[ACP] + phosphate <=> holo-[ACP] + an acyl phosphate [generic compartment 1]. Genes: SA1072
- protein acetyllysine N-acetyltransferase: N(6)-acetyl-L-lysyl-[protein] + NAD(+) + H2O <=> L-lysyl-[protein] + nicotinamide + 2''-O-acetyl-ADP-D-ribose [generic compartment 1]. Genes: SA1999
- beta-ketoacyl-[acyl-carrier-protein] synthase II: (9Z)-hexadecenoyl-[ACP] + carboxyacetyl-[acyl-carrier protein] <=> 3-oxo-(11Z)-octadecenoyl-[ACP] + holo-[ACP] + CO2 [generic compartment 1]. Genes: SA0843
- 2-isopropylmalate synthase: acetyl-CoA + 3-methyl-2-oxobutanoate + H2O <=> CoA + H(+) + (2S)-2-isopropylmalate [generic compartment 1]. Genes: SA1862
- formate C-acetyltransferase: acetyl-CoA + formate <=> CoA + pyruvate [generic compartment 1]. Genes: SA0218
- phosphate acetyltransferase: acetyl-CoA + phosphate <=> CoA + acetyl phosphate [generic compartment 1]. Genes: SA0545
- serine O-acetyltransferase: acetyl-CoA + L-serine <=> CoA + O-acetyl-L-serine [generic compartment 1]. Genes: SA0487
- acetyl-CoA C-acetyltransferase: acetoacetyl-CoA + CoA <=> 2 acetyl-CoA [generic compartment 1]. Genes: SA0342
- tetrahydrodipicolinate N-acetyltransferase: acetyl-CoA + (S)-2,3,4,5-tetrahydrodipicolinate + H2O <=> CoA + L-2-acetamido-6-oxoheptanedioate [generic compartment 1]. Genes: SA1229
- glutamate N-acetyltransferase: N-acetyl-L-glutamate + L-ornithine <=> L-glutamate + N(2)-acetyl-L-ornithine [generic compartment 1]. Genes: SA0177
- glucosamine-1-phosphate N-acetyltransferase: acetyl-CoA + alpha-D-glucosamine 1-phosphate <=> CoA + N-acetyl-alpha-D-glucosamine 1-phosphate + H(+) [generic compartment 1]. Genes: SA0457
- acyl phosphate:glycerol-3-phosphate acyltransferase: a 1-acyl-sn-glycero-3-phosphate + phosphate <=> an acyl phosphate + sn-glycerol 3-phosphate [generic compartment 1]. Genes: SA1187
- amino-acid N-acetyltransferase: acetyl-CoA + L-glutamate <=> CoA + N-acetyl-L-glutamate + H(+) [generic compartment 1]. Genes: SA0177

Group: Transferases: acyltransferases (EC 2.3)
